# Porphyrin metabolism - Capnocytophaga cynodegmi
KEGG pathway ccyn00860
Organism: Capnocytophaga cynodegmi (Prokaryotes > Bacteria > Bacteroidota > Capnocytophaga)
The steps and any description are KEGG's general ones. This genome's genes are matched to them by orthology.
Class: Metabolism > Metabolism of cofactors and vitamins

Porphyrins are a group of chemical compounds with the backbone ring structure consisting of four linked pyrrole units. Metal complexes of porphyrins, as well as those of corrinoids with the one-carbon shorter ring structure, play important biological roles. They include iron-containing heme, magnesium-containing chlorophyll, nickel-containing coenzyme F430 and cobalt-containing cobamide (such as vitamin B12 coenzyme) as shown in this map.

## Heme biosynthesis, plants and bacteria, glutamate => heme (module M00121, complete in this genome)
(1) L-Glutamate => L-Glutamyl-tRNA(Glu). tRNA(Glu) + L-Glutamate + ATP <=> L-Glutamyl-tRNA(Glu) + Diphosphate + AMP (R05578, EC 6.1.1.17). Catalysed by glutamyl-tRNA synthetase: CGC48_11055.
(2) L-Glutamyl-tRNA(Glu) => (S)-4-Amino-5-oxopentanoate. L-Glutamyl-tRNA(Glu) + NADPH + H+ <=> (S)-4-Amino-5-oxopentanoate + tRNA(Glu) + NADP+ (R04109, EC 1.2.1.70). Catalysed by glutamyl-tRNA reductase: hemA (CGC48_09600).
(3) (S)-4-Amino-5-oxopentanoate => 5-Aminolevulinate. 5-Aminolevulinate <=> (S)-4-Amino-5-oxopentanoate (R02272, EC 5.4.3.8). Catalysed by glutamate-1-semialdehyde 2,1-aminomutase: hemL (CGC48_04970).
(4) 5-Aminolevulinate => Porphobilinogen. 2 5-Aminolevulinate <=> Porphobilinogen + 2 H2O (R00036, EC 4.2.1.24). Catalysed by porphobilinogen synthase: CGC48_04360.
(5) Porphobilinogen => Hydroxymethylbilane. 4 Porphobilinogen + H2O <=> Hydroxymethylbilane + 4 Ammonia (R00084, EC 2.5.1.61). Catalysed by hydroxymethylbilane synthase: CGC48_09605.
(6) Hydroxymethylbilane => Uroporphyrinogen III. Hydroxymethylbilane <=> Uroporphyrinogen III + H2O (R03165, EC 4.2.1.75). Catalysed by uroporphyrinogen-III synthase: CGC48_08260, CGC48_08770.
(7) Uroporphyrinogen III => Coproporphyrinogen III. Uroporphyrinogen III <=> Coproporphyrinogen III + 4 CO2 (R03197, EC 4.1.1.37). Catalysed by uroporphyrinogen decarboxylase: hemE (CGC48_03080).
(8) Coproporphyrinogen III => Protoporphyrinogen IX. Coproporphyrinogen III + 2 S-Adenosyl-L-methionine <=> Protoporphyrinogen IX + 2 CO2 + 2 L-Methionine + 2 5'-Deoxyadenosine (R06895, EC 1.3.98.3). Catalysed by oxygen-independent coproporphyrinogen III oxidase: hemN (CGC48_02985).
(9) Protoporphyrinogen IX => Protoporphyrin. Protoporphyrinogen IX + 3 Quinone <=> Protoporphyrin + 3 Hydroquinone (R09489, EC 1.3.5.3). Catalysed by menaquinone-dependent protoporphyrinogen oxidase: CGC48_04675.
(10) Protoporphyrin => Heme. Protoporphyrin + Fe2+ <=> Heme + 2 H+ (R00310, EC 4.98.1.1). Catalysed by protoporphyrin/coproporphyrin ferrochelatase: CGC48_04680.

## Further reactions
Coproporphyrin III => Fe-coproporphyrin III. Fe-coproporphyrin III + 2 H+ <=> Coproporphyrin III + Fe2+ (R11329, EC 4.99.1.9). Catalysed by protoporphyrin/coproporphyrin ferrochelatase: CGC48_04680.
Uroporphyrinogen I => Coproporphyrinogen I. Uroporphyrinogen I <=> Coproporphyrinogen I + 4 CO2 (R04972, EC 4.1.1.37). Catalysed by uroporphyrinogen decarboxylase: hemE.

## Compounds on the reference map, across all species
L-Glutamate; Heme; Glycine; L-Threonine; Cobamide coenzyme; 5-Aminolevulinate; Bilirubin; Biliverdin; Cytochrome c; Cob(II)alamin; Siroheme; Cob(I)alamin; Porphobilinogen; Aquacob(III)alamin; Hydroxymethylbilane; Uroporphyrinogen III; Protoporphyrinogen IX; Hemoglobin; Chlorophyllide; Protoporphyrin; Precorrin 2; Uroporphyrin III; 4,5-Dioxopentanoate; Cyanocobalamin; Protochlorophyllide; L-Glutamyl-tRNA(Glu); Transferrin[Fe(II)]2; Dimethylbenzimidazole; Transferrin[Fe(III)]2; (R)-1-Aminopropan-2-ol; Coproporphyrinogen III; Aminoimidazole ribotide; Magnesium protoporphyrin; (S)-4-Amino-5-oxopentanoate; D-1-Aminopropan-2-ol O-phosphate; Magnesium protoporphyrin monomethyl ester; N1-(5-Phospho-alpha-D-ribosyl)-5,6-dimethylbenzimidazole; Chlorophyll a; Chlorophyll b; Uroporphyrinogen I; Uroporphyrin I; Coproporphyrinogen I; Coproporphyrin I; Coproporphyrin III; Precorrin 3A; Cobyrinate; Cobinamide; alpha-Ribazole; Coenzyme F430; Sirohydrochlorin; Apoferritin; Apotransferrin; Oxyhemoglobin; Myoglobin; Cytochrome a; Catalase; Peroxidase; (3Z)-Phycocyanobilin; Bilirubin beta-diglucuronide; L-Urobilinogen; I-Urobilinogen; D-Urobilinogen; L-Urobilin; Urobilin; D-Urobilin; Pheophytin a; Bacteriopheophytin; (3Z)-Phycoerythrobilin; (3Z)-Phytochromobilin; Precorrin 6Y; Precorrin 6X; Hydrogenobyrinate; Precorrin 3B; Precorrin 4; Precorrin 8X; Precorrin 5; Hydrogenobyrinate a,c diamide; Cob(II)yrinate a,c diamide; Cob(I)yrinate a,c diamide; Adenosyl cobyrinate a,c diamide; Adenosyl cobyrinate hexaamide; Adenosyl cobinamide; Adenosyl cobinamide phosphate; Adenosine-GDP-cobinamide; Bacteriochlorophyll a; Bacteriochlorophyll b; Cobalt-sirohydrochlorin; Cobalt-precorrin 4; Cobalt-precorrin 6; Cobalt-dihydro-precorrin 6; Cobalt-precorrin 8; 15,16-Dihydrobiliverdin; 13(1)-Hydroxy-magnesium-protoporphyrin IX 13-monomethyl ester; 13(1)-Oxo-magnesium-protoporphyrin IX 13-monomethyl ester; Divinylprotochlorophyllide; Divinyl chlorophyllide a; Divinylchlorophyll a; Zn-Bacteriochlorophyll a; L-Threonine O-3-phosphate; Fe2+; Fe3+; Heme A; Heme O; Cobalt-precorrin 5A; Cobalt-precorrin 5B; Cobalt-precorrin 7; 7(1)-Hydroxychlorophyllide a; Chlorophyllide b; Cobalt-factor III; Pheophorbide a; Red chlorophyll catabolite; Pyropheophorbide a; Primary fluorescent chlorophyll catabolite; 7(1)-Hydroxychlorophyll a; 3-Vinylbacteriochlorophyllide a; 3-Hydroxyethylbacteriochlorophyllide a; 3-Hydroxyethylchlorophyllide a; Bacteriochlorophyllide a; Bacteriochlorophyllide b; 8-Ethyl-12-methyl-3-vinylbacteriochlorophyllide d; Bacteriochlorophyllide d; Bacteriochlorophyllide c; Bacteriochlorophyll d; Bacteriochlorophyll c; Ferritin; 5-Oxo-delta-bilirubin; Geranylgeranyl bacteriochlorophyllide a; Fe-coproporphyrin III; 8,12-Diethyl-3-vinylbacteriochlorophyllide d; 12-Ethyl-8-propyl-3-vinylbacteriochlorophyllide d; 12-Ethyl-8-isobutyl-3-vinylbacteriochlorophyllide d; 8-Ethyl-12-methylbacteriochlorophyllide d; 8,12-Diethylbacteriochlorophyllide d; 12-Ethyl-8-propylbacteriochlorophyllide d; 12-Ethyl-8-isobutylbacteriochlorophyllide d; Geranylgeranyl bacteriochlorophyllide b; Nickel-sirohydrochlorin; Nickel-sirohydrochlorin a,c-diamide; 15,17(3)-Seco-F430-17(3)-acid; Bacteriochlorophyllide e; Biliverdin-IX-delta; Biliverdin-IX-beta; 5-Hydroxybenzimidazole; 12,18-Didecarboxysiroheme; Dihydro-heme d1; Heme d1; 5-Methoxybenzimidazole; 5-Methoxy-6-methylbenzimidazole

## Modules complete in this genome
Heme biosynthesis, plants and bacteria, glutamate => heme (M00121)

## Related pathways
Purine metabolism; Alanine, aspartate and glutamate metabolism; Glycine, serine and threonine metabolism; Riboflavin metabolism
